7-cyano-7-deazaguanine biosynthesis in Pseudodesulfovibrio cashew

Class: Purine metabolism. Proteins placed by automatic annotation (unreviewed entries).

Member: 6-carboxytetrahydropterin synthase (EC 4.1.2.50). Genes: queD (GM415_02655, A0A6I6JAI3)
  7,8-dihydroneopterin 3'-triphosphate + H2O = 6-carboxy-5,6,7,8-tetrahydropterin + triphosphate + acetaldehyde + 2 H(+) [RHEA:27966]
